Organism: Ancylobacter aquaticus. Proteins placed by automatic annotation (unreviewed entries).

Other members. Genes: EV667_3593 (A0A4R1I1F5)

Pathway: alginate biosynthesis (glycan biosynthesis) in Ancylobacter aquaticus.
